Organism: Marinomonas communis. Proteins placed by automatic annotation (unreviewed entries).

Member: phosphogluconate dehydratase (EC 4.2.1.12). Genes: edd (C8D85_2747, A0A4R6X6X2)
  6-phospho-D-gluconate = 2-dehydro-3-deoxy-6-phospho-D-gluconate + H2O [RHEA:17277]

Pathway: Entner-Doudoroff pathway (carbohydrate metabolism) in Marinomonas communis.
